A KEGG organism pathway
Organism: Aeromonas rivuli (Prokaryotes > Bacteria > other Gammaproteobacteria > Aeromonas)
Projected from a reference pathway through KEGG orthologs, so not all of it need apply to this organism.

## Reactions
Malonyl-CoA + Acyl-carrier protein => Malonyl-[acyl-carrier protein]. Malonyl-CoA + Acyl-carrier protein <=> CoA + Malonyl-[acyl-carrier protein] (R01626, EC 2.3.1.39). Catalysed by [acyl-carrier-protein] S-malonyltransferase: fabD (KYK33_10325).
Apo-[acyl-carrier protein] => Acyl-carrier protein. CoA + Apo-[acyl-carrier protein] <=> Adenosine 3',5'-bisphosphate + Acyl-carrier protein (R01625, EC 2.7.8.7). Catalysed by enterobactin synthetase component D / holo-[acyl-carrier protein] synthase: KYK33_05915.

## Other genes on the map
KYK33_04955: acyl carrier protein [K02078]
KYK33_04960: acyl carrier protein [K02078]
acpP (KYK33_10315): acyl carrier protein [K02078]

Name of this pathway: Mycolic acid biosynthesis - Aeromonas rivuli
KEGG pathway ariv00074
Class: Metabolism > Lipid metabolism
